Pathway: Pinene, camphor and geraniol degradation - Pseudomonas azotoformans
KEGG pathway pazo00907
Organism: Pseudomonas azotoformans (Prokaryotes > Bacteria > other Gammaproteobacteria > Pseudomonas)
Projected from a reference pathway through KEGG orthologs, so not all of it need apply to this organism.
Class: Metabolism > Metabolism of terpenoids and polyketides

Reactions:
  Geranoyl-CoA => 3-(4-Methylpent-3-en-1-yl)pent-2-enedioyl-CoA. ATP + Geranoyl-CoA + HCO3- <=> ADP + Orthophosphate + 3-(4-Methylpent-3-en-1-yl)pent-2-enedioyl-CoA (R03494, EC 6.4.1.5). Catalysed by geranyl-CoA carboxylase alpha subunit: AYR47_28670.
  3-(4-Methylpent-3-en-1-yl)pent-2-enedioyl-CoA => 3-Hydroxy-3-(4-methylpent-3-en-1-yl)glutaryl-CoA. 3-Hydroxy-3-(4-methylpent-3-en-1-yl)glutaryl-CoA <=> 3-(4-Methylpent-3-en-1-yl)pent-2-enedioyl-CoA + H2O (R03493, EC 4.2.1.57). Catalysed by isohexenylglutaconyl-CoA hydratase: AYR47_28665.
  3-Hydroxy-3-(4-methylpent-3-en-1-yl)glutaryl-CoA => 7-Methyl-3-oxo-6-octenoyl-CoA. 3-Hydroxy-3-(4-methylpent-3-en-1-yl)glutaryl-CoA <=> 7-Methyl-3-oxo-6-octenoyl-CoA + Acetate (R08090, EC 4.1.3.4). Catalysed by hydroxymethylglutaryl-CoA lyase: AYR47_14325, AYR47_18215, AYR47_26270.
  7-Methyl-3-oxo-6-octenoyl-CoA => 5-Methylhex-4-enoyl-CoA. 7-Methyl-3-oxo-6-octenoyl-CoA + CoA <=> 5-Methylhex-4-enoyl-CoA + Acetyl-CoA (R08091, EC 2.3.1.16). Catalysed by acetyl-CoA acyltransferase: fadA (AYR47_15030), AYR47_28295.
  (2E)-5-Methylhexa-2,4-dienoyl-CoA => 3-Hydroxy-5-methylhex-4-enoyl-CoA. (2E)-5-Methylhexa-2,4-dienoyl-CoA + H2O <=> 3-Hydroxy-5-methylhex-4-enoyl-CoA (R08093, EC 4.2.1.17). Catalysed by enoyl-CoA hydratase: AYR47_22505, AYR47_28225; 3-hydroxyacyl-CoA dehydrogenase / enoyl-CoA hydratase / 3-hydroxybutyryl-CoA epimerase: AYR47_30105; 3-hydroxyacyl-CoA dehydrogenase / enoyl-CoA hydratase / 3-hydroxybutyryl-CoA epimerase / enoyl-CoA isomerase: fadB (AYR47_15025).
  3-Hydroxy-5-methylhex-4-enoyl-CoA => 5-Methyl-3-oxo-4-hexenoyl-CoA. 3-Hydroxy-5-methylhex-4-enoyl-CoA + NAD+ <=> 5-Methyl-3-oxo-4-hexenoyl-CoA + NADH + H+ (R08094, EC 1.1.1.35). Catalysed by 3-hydroxyacyl-CoA dehydrogenase / enoyl-CoA hydratase / 3-hydroxybutyryl-CoA epimerase: AYR47_30105; 3-hydroxyacyl-CoA dehydrogenase / enoyl-CoA hydratase / 3-hydroxybutyryl-CoA epimerase / enoyl-CoA isomerase: fadB.
  5-Methyl-3-oxo-4-hexenoyl-CoA => 3-Methylcrotonyl-CoA. 5-Methyl-3-oxo-4-hexenoyl-CoA + CoA <=> 3-Methylcrotonyl-CoA + Acetyl-CoA (R08095, EC 2.3.1.16). Catalysed by acetyl-CoA acyltransferase: fadA, AYR47_28295.
  cis-2-Methyl-5-isopropylhexa-2,5-dienoyl-CoA => 3-Hydroxy-2,6-dimethyl-5-methylene-heptanoyl-CoA. cis-2-Methyl-5-isopropylhexa-2,5-dienoyl-CoA + H2O <=> 3-Hydroxy-2,6-dimethyl-5-methylene-heptanoyl-CoA (R06411, EC 4.2.1.17). Catalysed by enoyl-CoA hydratase: AYR47_22505, AYR47_28225; 3-hydroxyacyl-CoA dehydrogenase / enoyl-CoA hydratase / 3-hydroxybutyryl-CoA epimerase: AYR47_30105; 3-hydroxyacyl-CoA dehydrogenase / enoyl-CoA hydratase / 3-hydroxybutyryl-CoA epimerase / enoyl-CoA isomerase: fadB.
  trans-2-Methyl-5-isopropylhexa-2,5-dienoyl-CoA => 3-Hydroxy-2,6-dimethyl-5-methylene-heptanoyl-CoA. trans-2-Methyl-5-isopropylhexa-2,5-dienoyl-CoA + H2O <=> 3-Hydroxy-2,6-dimethyl-5-methylene-heptanoyl-CoA (R06412, EC 4.2.1.17). Catalysed by enoyl-CoA hydratase: AYR47_22505, AYR47_28225; 3-hydroxyacyl-CoA dehydrogenase / enoyl-CoA hydratase / 3-hydroxybutyryl-CoA epimerase: AYR47_30105; 3-hydroxyacyl-CoA dehydrogenase / enoyl-CoA hydratase / 3-hydroxybutyryl-CoA epimerase / enoyl-CoA isomerase: fadB.
  Links (R)-(+)-Citronellal and Citronellate. (R)-(+)-Citronellal + NAD+ + H2O <=> Citronellate + NADH + H+ (R08087, EC 1.2.1.-). Catalysed by citronellol/citronellal dehydrogenase: AYR47_28650.
  Citronellate => Citronellyl-CoA. Citronellate + CoA + ATP <=> Citronellyl-CoA + AMP + Diphosphate (R08088, EC 6.2.1.-). Catalysed by citronellyl-CoA synthetase: AYR47_28370.
  Citronellyl-CoA => Geranoyl-CoA. Citronellyl-CoA + Acceptor <=> Geranoyl-CoA + Reduced acceptor (R08089, EC 1.3.99.-). Catalysed by citronellyl-CoA dehydrogenase: AYR47_28660.
  Links (S)-(-)-Citronellal and Citronellate. (S)-(-)-Citronellal + NAD+ + H2O <=> Citronellate + NADH + H+ (R08096, EC 1.2.1.-). Catalysed by citronellol/citronellal dehydrogenase: AYR47_28650.
  Links beta-Citronellol and (R)-(+)-Citronellal. beta-Citronellol + NAD+ <=> (R)-(+)-Citronellal + NADH + H+ (R10125, EC 1.1.1.-). Catalysed by citronellol/citronellal dehydrogenase: AYR47_28650.
  Links (-)-Citronellol and (S)-(-)-Citronellal. (-)-Citronellol + NAD+ <=> (S)-(-)-Citronellal + NADH + H+ (R10126, EC 1.1.1.-). Catalysed by citronellol/citronellal dehydrogenase: AYR47_28650.
